Valine, leucine and isoleucine biosynthesis in Naumovozyma castellii
Subsystem of ecModel_batch_improved (Yeast-Species-GEMs, ec_Naumovozyma_castellii_GEM), a genome-scale metabolic model of Naumovozyma castellii. It holds 46 reactions and 13 genes.

1. L-serine deaminase (r_0689), EC 4.3.1.17, 4.3.1.19
   L-serine => ammonium + pyruvate  (cytoplasm)
   Genes: NCAS0A15330 [G0V9E0_NAUCC] or G0VAW9_NAUCC

2. L-threonine deaminase (r_0692), EC 4.3.1.17, 4.3.1.19
   L-threonine => 2-oxobutanoate + ammonium  (cytoplasm)
   Genes: NCAS0A15330 [G0V9E0_NAUCC] or G0VAW9_NAUCC

3. 2-oxo-4-methyl-3-carboxypentanoate decarboxylation (No1) (r_0030No1)
   (2S)-2-isopropyl-3-oxosuccinate [mitochondrion] + H+ [mitochondrion] + 2.2474e-07 prot_G0VL14 [cytoplasm] => 4-methyl-2-oxopentanoate [mitochondrion] + CO2 [mitochondrion]
   Genes: G0VL14_NAUCC

4. leucine transaminase (reversible) (No1) (r_0700_REVNo1)
   4-methyl-2-oxopentanoate [mitochondrion] + L-glutamate [mitochondrion] + 2.584e-07 prot_G0VL14 [cytoplasm] => 2-oxoglutarate [mitochondrion] + L-leucine [mitochondrion]
   Genes: G0VL14_NAUCC

5. isoleucine transaminase (No1) (r_0664No1)
   2-oxoglutarate [mitochondrion] + L-isoleucine [mitochondrion] + 2.584e-07 prot_G0VL14 [cytoplasm] => (S)-3-methyl-2-oxopentanoate [mitochondrion] + L-glutamate [mitochondrion]
   Genes: G0VL14_NAUCC

6. isoleucine transaminase (reversible) (No1) (r_0664_REVNo1)
   (S)-3-methyl-2-oxopentanoate [mitochondrion] + L-glutamate [mitochondrion] + 2.584e-07 prot_G0VL14 [cytoplasm] => 2-oxoglutarate [mitochondrion] + L-isoleucine [mitochondrion]
   Genes: G0VL14_NAUCC

7. leucine transaminase (No1) (r_0700No1)
   2-oxoglutarate [mitochondrion] + L-leucine [mitochondrion] + 3.0933e-07 prot_G0VL14 [cytoplasm] => 4-methyl-2-oxopentanoate [mitochondrion] + L-glutamate [mitochondrion]
   Genes: G0VL14_NAUCC

8. valine transaminase, mitochondiral (reversible) (No1) (r_1088_REVNo1)
   3-methyl-2-oxobutanoate [mitochondrion] + L-glutamate [mitochondrion] + 2.584e-07 prot_G0VL14 [cytoplasm] => 2-oxoglutarate [mitochondrion] + L-valine [mitochondrion]
   Genes: G0VL14_NAUCC

9. valine transaminase, mitochondiral (No1) (r_1088No1)
   2-oxoglutarate [mitochondrion] + L-valine [mitochondrion] + 2.2474e-07 prot_G0VL14 [cytoplasm] => 3-methyl-2-oxobutanoate [mitochondrion] + L-glutamate [mitochondrion]
   Genes: G0VL14_NAUCC

10. 2-isopropylmalate synthase (r_0025), EC 2.3.3.13
   3-methyl-2-oxobutanoate + acetyl-CoA + H2O => 2-isopropylmalate + CoA + H+  (mitochondrion)
   Genes: G0VA45_NAUCC

11. acetolactate synthase (arm) (arm_r_0097)
   H+ + 2 pyruvate => pmet_r_0097  (mitochondrion)
   Genes: (G0VDA9_NAUCC and NCAS0F01500 [G0VGL3_NAUCC]) or (G0VDA9_NAUCC and NCAS0A04320 [G0V698_NAUCC]) or NCAS0F01500 [G0VGL3_NAUCC] or NCAS0A04320 [G0V698_NAUCC]

12. acetolactate synthase (No1) (r_0097No1)
   3.4507e-05 prot_G0VDA9 [cytoplasm] + 3.4507e-05 prot_G0VGL3 [cytoplasm] + pmet_r_0097 [mitochondrion] => 2-acetyllactic acid [mitochondrion] + CO2 [mitochondrion]
   Genes: G0VDA9_NAUCC and NCAS0F01500 [G0VGL3_NAUCC]

13. acetohydroxy acid isomeroreductase (No1) (r_0096No1)
   2-acetyllactic acid [mitochondrion] + H+ [mitochondrion] + NADPH [mitochondrion] + 0.00039683 prot_G0VKQ6 [cytoplasm] => (R)-2,3-dihydroxy-3-methylbutanoate [mitochondrion] + NADP(+) [mitochondrion]
   Genes: G0VKQ6_NAUCC

14. dihydroxy-acid dehydratase (2,3-dihydroxy-3-methylbutanoate) (r_0352), EC 4.2.1.9
   (R)-2,3-dihydroxy-3-methylbutanoate => 3-methyl-2-oxobutanoate + H2O  (mitochondrion)
   Genes: G0VDW5_NAUCC

15. acetolactate synthase (No2) (r_0097No2)
   3.4507e-05 prot_G0VDA9 [cytoplasm] + 3.4507e-05 prot_G0V698 [cytoplasm] + pmet_r_0097 [mitochondrion] => 2-acetyllactic acid [mitochondrion] + CO2 [mitochondrion]
   Genes: G0VDA9_NAUCC and NCAS0A04320 [G0V698_NAUCC]

16. acetolactate synthase (No3) (r_0097No3)
   3.4507e-05 prot_G0VGL3 [cytoplasm] + pmet_r_0097 [mitochondrion] => 2-acetyllactic acid [mitochondrion] + CO2 [mitochondrion]
   Genes: NCAS0F01500 [G0VGL3_NAUCC]

17. acetolactate synthase (No4) (r_0097No4)
   3.4507e-05 prot_G0V698 [cytoplasm] + pmet_r_0097 [mitochondrion] => 2-acetyllactic acid [mitochondrion] + CO2 [mitochondrion]
   Genes: NCAS0A04320 [G0V698_NAUCC]

18. L-threonine deaminase (No1) (r_0693No1)
   L-threonine [mitochondrion] + 9.6787e-07 prot_G0V931 [cytoplasm] => 2-oxobutanoate [mitochondrion] + ammonium [mitochondrion]
   Genes: G0V931_NAUCC

19. 2-aceto-2-hydroxybutanoate synthase (arm) (arm_r_0016)
   2-oxobutanoate + H+ + pyruvate => pmet_r_0016  (mitochondrion)
   Genes: (G0VDA9_NAUCC and NCAS0F01500 [G0VGL3_NAUCC]) or (G0VDA9_NAUCC and NCAS0A04320 [G0V698_NAUCC]) or NCAS0F01500 [G0VGL3_NAUCC] or NCAS0A04320 [G0V698_NAUCC]

20. 2-aceto-2-hydroxybutanoate synthase (No1) (r_0016No1)
   pmet_r_0016 [mitochondrion] + 1.7253e-05 prot_G0VDA9 [cytoplasm] + 1.7253e-05 prot_G0VGL3 [cytoplasm] => (S)-2-acetyl-2-hydroxybutanoate [mitochondrion] + CO2 [mitochondrion]
   Genes: G0VDA9_NAUCC and NCAS0F01500 [G0VGL3_NAUCC]

21. ketol-acid reductoisomerase (2-aceto-2-hydroxybutanoate) (No1) (r_0669No1)
   (S)-2-acetyl-2-hydroxybutanoate [mitochondrion] + H+ [mitochondrion] + NADPH [mitochondrion] + 0.00039683 prot_G0VKQ6 [cytoplasm] => (2R,3R)-2,3-dihydroxy-3-methylpentanoate [mitochondrion] + NADP(+) [mitochondrion]
   Genes: G0VKQ6_NAUCC

22. dihydroxy-acid dehydratase (2,3-dihydroxy-3-methylpentanoate) (r_0353), EC 4.2.1.9
   (2R,3R)-2,3-dihydroxy-3-methylpentanoate => (S)-3-methyl-2-oxopentanoate + H2O  (mitochondrion)
   Genes: G0VDW5_NAUCC

23. 2-aceto-2-hydroxybutanoate synthase (No2) (r_0016No2)
   pmet_r_0016 [mitochondrion] + 1.7253e-05 prot_G0VDA9 [cytoplasm] + 1.7253e-05 prot_G0V698 [cytoplasm] => (S)-2-acetyl-2-hydroxybutanoate [mitochondrion] + CO2 [mitochondrion]
   Genes: G0VDA9_NAUCC and NCAS0A04320 [G0V698_NAUCC]

24. 2-aceto-2-hydroxybutanoate synthase (No3) (r_0016No3)
   pmet_r_0016 [mitochondrion] + 1.7253e-05 prot_G0VGL3 [cytoplasm] => (S)-2-acetyl-2-hydroxybutanoate [mitochondrion] + CO2 [mitochondrion]
   Genes: NCAS0F01500 [G0VGL3_NAUCC]

25. 2-aceto-2-hydroxybutanoate synthase (No4) (r_0016No4)
   pmet_r_0016 [mitochondrion] + 1.7253e-05 prot_G0V698 [cytoplasm] => (S)-2-acetyl-2-hydroxybutanoate [mitochondrion] + CO2 [mitochondrion]
   Genes: NCAS0A04320 [G0V698_NAUCC]

26. 2-isopropylmalate synthase (r_0024), EC 2.3.3.13
   3-methyl-2-oxobutanoate + acetyl-CoA + H2O => 2-isopropylmalate + CoA + H+  (cytoplasm)
   Genes: G0VA45_NAUCC

27. 2-isopropylmalate hydratase (reversible) (arm) (arm_r_0023_REV)
   2-isopropylmalate => pmet_r_0023_REV  (cytoplasm)
   Genes: NCAS0A03480 [G0V616_NAUCC] or G0V5I8_NAUCC

28. 2-isopropylmalate hydratase (reversible) (No1) (r_0023_REVNo1)
   2.9965e-05 prot_G0V616 + pmet_r_0023_REV => 2-isopropylmaleic acid + H2O  (cytoplasm)
   Genes: NCAS0A03480 [G0V616_NAUCC]

29. 2-isopropylmalate hydratase (arm) (arm_r_0023)
   2-isopropylmaleic acid + H2O => pmet_r_0023  (cytoplasm)
   Genes: NCAS0A03480 [G0V616_NAUCC] or G0V5I8_NAUCC

30. 2-isopropylmalate hydratase (No1) (r_0023No1)
   pmet_r_0023 + 2.9965e-05 prot_G0V616 => 2-isopropylmalate  (cytoplasm)
   Genes: NCAS0A03480 [G0V616_NAUCC]

31. 2-isopropylmalate hydratase (No2) (r_0023No2)
   pmet_r_0023 + 2.9965e-05 prot_G0V5I8 => 2-isopropylmalate  (cytoplasm)
   Genes: G0V5I8_NAUCC

32. 3-isopropylmalate dehydratase (reversible) (arm) (arm_r_0060_REV)
   2-isopropylmaleic acid + H2O => pmet_r_0060_REV  (cytoplasm)
   Genes: NCAS0A03480 [G0V616_NAUCC] or G0V5I8_NAUCC

33. 3-isopropylmalate dehydratase (reversible) (No1) (r_0060_REVNo1)
   2.9965e-05 prot_G0V616 + pmet_r_0060_REV => (2R,3S)-3-isopropylmalate  (cytoplasm)
   Genes: NCAS0A03480 [G0V616_NAUCC]

34. 3-isopropylmalate dehydratase (arm) (arm_r_0060)
   (2R,3S)-3-isopropylmalate => pmet_r_0060  (cytoplasm)
   Genes: NCAS0A03480 [G0V616_NAUCC] or G0V5I8_NAUCC

35. 3-isopropylmalate dehydratase (No1) (r_0060No1)
   2.9965e-05 prot_G0V616 + pmet_r_0060 => 2-isopropylmaleic acid + H2O  (cytoplasm)
   Genes: NCAS0A03480 [G0V616_NAUCC]

36. 3-isopropylmalate dehydratase (No2) (r_0060No2)
   2.9965e-05 prot_G0V5I8 + pmet_r_0060 => 2-isopropylmaleic acid + H2O  (cytoplasm)
   Genes: G0V5I8_NAUCC

37. 3-isopropylmalate dehydrogenase (No1) (r_0061No1)
   (2R,3S)-3-isopropylmalate + NAD + 3.0694e-05 prot_G0VDB5 => (2S)-2-isopropyl-3-oxosuccinate + H+ + NADH  (cytoplasm)
   Genes: G0VDB5_NAUCC

38. 2-oxo-4-methyl-3-carboxypentanoate decarboxylation (No1) (r_0029No1)
   (2S)-2-isopropyl-3-oxosuccinate + H+ + 2.2474e-07 prot_G0VL14 => 4-methyl-2-oxopentanoate + CO2  (cytoplasm)
   Genes: G0VL14_NAUCC

39. leucine transaminase (reversible) (No1) (r_0699_REVNo1)
   4-methyl-2-oxopentanoate + L-glutamate + 2.584e-07 prot_G0VL14 => 2-oxoglutarate + L-leucine  (cytoplasm)
   Genes: G0VL14_NAUCC

40. isoleucine transaminase (No1) (r_0663No1)
   2-oxoglutarate + L-isoleucine + 2.584e-07 prot_G0VL14 => (S)-3-methyl-2-oxopentanoate + L-glutamate  (cytoplasm)
   Genes: G0VL14_NAUCC

41. isoleucine transaminase (reversible) (No1) (r_0663_REVNo1)
   (S)-3-methyl-2-oxopentanoate + L-glutamate + 2.584e-07 prot_G0VL14 => 2-oxoglutarate + L-isoleucine  (cytoplasm)
   Genes: G0VL14_NAUCC

42. leucine transaminase (No1) (r_0699No1)
   2-oxoglutarate + L-leucine + 3.0933e-07 prot_G0VL14 => 4-methyl-2-oxopentanoate + L-glutamate  (cytoplasm)
   Genes: G0VL14_NAUCC

43. valine transaminase (reversible) (No1) (r_1087_REVNo1)
   3-methyl-2-oxobutanoate + L-glutamate + 2.584e-07 prot_G0VL14 => 2-oxoglutarate + L-valine  (cytoplasm)
   Genes: G0VL14_NAUCC

44. valine transaminase (No1) (r_1087No1)
   2-oxoglutarate + L-valine + 2.2474e-07 prot_G0VL14 => 3-methyl-2-oxobutanoate + L-glutamate  (cytoplasm)
   Genes: G0VL14_NAUCC

45. 3-isopropylmalate dehydratase (reversible) (No2) (r_0060_REVNo2)
   2.9965e-05 prot_G0V5I8 + pmet_r_0060_REV => (2R,3S)-3-isopropylmalate  (cytoplasm)
   Genes: G0V5I8_NAUCC

46. 2-isopropylmalate hydratase (reversible) (No2) (r_0023_REVNo2)
   2.9965e-05 prot_G0V5I8 + pmet_r_0023_REV => 2-isopropylmaleic acid + H2O  (cytoplasm)
   Genes: G0V5I8_NAUCC